Target: Dpagt1
Organism: Rattus norvegicus (translated from human by orthology)
Identifier: F7EMK2

Regulation collected from pathway and interaction resources:
A6HJ62 induces transcription of Dpagt1 [ExTRI, GEREDB, TFactS; PMID 12649593]
Foxp3 regulates transcription of Dpagt1 [HTRIdb; PMID 20554955]
Stat5b induces transcription of Dpagt1 [TFactS; PMID 12649593]